# Coenzyme metabolism > NAD/NADP biosynthesis > NAD homeostasis

Organism: Solanum lycopersicum
Source: MapMan bin assignment (PLAZA 5.0)

Coenzyme metabolism > NAD/NADP biosynthesis > NAD homeostasis > nicotinate N-methyltransferase (1):
LOC101260288

Identifier: 7.9.6
Parent bin: Coenzyme metabolism > NAD/NADP biosynthesis
Child terms with annotated genes: Coenzyme metabolism > NAD/NADP biosynthesis > NAD homeostasis > nicotinate N-methyltransferase (1)
